Organism: Thiorhodococcus drewsii AZ1. Proteins placed by automatic annotation (unreviewed entries).

Member: ribonucleoside-diphosphate reductase (EC 1.17.4.1). Genes: ThidrDRAFT_0776 (G2DXP9)
  a 2'-deoxyribonucleoside 5'-diphosphate + [thioredoxin]-disulfide + H2O = a ribonucleoside 5'-diphosphate + [thioredoxin]-dithiol [RHEA:23252]
Other members. Genes: ThidrDRAFT_4303 (G2E7P0)

Pathway: DNA replication (genetic information processing) in Thiorhodococcus drewsii AZ1.
